Organism: Homo sapiens

Predicted complexes listed under this subunit:
PIANP, [this subunit] [hu.MAP2]
APOF, PIANP, [this subunit] [hu.MAP3]
APOF, [this subunit] [hu.MAP, hu.MAP3]
GALNT12, PIANP, [this subunit] [hu.MAP2]

Subunit: GALNT4